Organism: Cardamine hirsuta
Source: MapMan bin assignment (PLAZA 5.0)

Genes assigned to this bin (1):
- CARHR242070

MapMan bin: Cell cycle organisation > DNA replication > telomere replication > telomerase ribonucleoprotein complex > associated TERT:POT-interacting component ARM
Identifier: 13.2.5.1.3
Parent bin: Cell cycle organisation > DNA replication > telomere replication > telomerase ribonucleoprotein complex
